Cytoskeleton organisation > microfilament network > actin polymerisation > formin actin filament elongation factor activities
Saccharum spontaneum, MapMan bin assignment (PLAZA 5.0)

Identifier: 20.2.2.6
Parent bin: Cytoskeleton organisation > microfilament network > actin polymerisation
Child terms with annotated genes: Cytoskeleton organisation > microfilament network > actin polymerisation > formin actin filament elongation factor activities > group-I formin (41); Cytoskeleton organisation > microfilament network > actin polymerisation > formin actin filament elongation factor activities > group-II formin (14)

Cytoskeleton organisation > microfilament network > actin polymerisation > formin actin filament elongation factor activities > group-I formin (41):
Sspon.01G0005750-1A, Sspon.01G0005750-1P, Sspon.01G0005750-2B, Sspon.01G0005750-3D, Sspon.01G0020830-1A, Sspon.01G0020830-2C, Sspon.01G0044330-1B, Sspon.01G0044330-2D, Sspon.02G0010050-1A, Sspon.02G0010050-1P, Sspon.02G0010050-1T, Sspon.02G0034410-1B, Sspon.02G0034410-2C, Sspon.02G0035200-1B, Sspon.02G0035200-1P, Sspon.02G0035200-2C, Sspon.02G0035200-3D, Sspon.03G0028780-1B, Sspon.03G0028780-2C, Sspon.03G0028780-3D, Sspon.04G0003870-4D, Sspon.04G0003890-1A, Sspon.04G0017780-1A, Sspon.04G0017780-1T, Sspon.04G0017780-2B,
Sspon.04G0017780-3C, Sspon.04G0017780-4D, Sspon.05G0009840-1A, Sspon.05G0009840-2B, Sspon.05G0009840-3C, Sspon.05G0009840-4D, Sspon.05G0015460-1A, Sspon.05G0015460-2B, Sspon.05G0015460-3D, Sspon.06G0021630-1B, Sspon.06G0021630-2C, Sspon.06G0021630-3D, Sspon.07G0016330-1A, Sspon.07G0016330-1P, Sspon.07G0016330-2B, Sspon.07G0016330-3C

Cytoskeleton organisation > microfilament network > actin polymerisation > formin actin filament elongation factor activities > group-II formin (14):
Sspon.02G0004170-1A, Sspon.02G0004170-2C, Sspon.02G0029480-1A, Sspon.02G0029490-1A, Sspon.04G0001620-1A, Sspon.04G0001620-1P, Sspon.04G0001620-3D, Sspon.04G0022030-1B, Sspon.04G0022030-2C, Sspon.06G0005350-1A, Sspon.06G0005350-2C, Sspon.06G0005350-3D, Sspon.06G0028960-1C, Sspon.06G0029250-2D
